superpathway of heme biosynthesis from uroporphyrinogen-III

Organism: Yersinia pestis CO92
Source: YPES214092Cyc 21.5 (computationally predicted pathway/genome database)

Identifier: PWY0-1415
Pathway class: Heme b Biosynthesis
Sub-pathways: heme biosynthesis from uroporphyrinogen-III II (anaerobic)
Linked pathways: uroporphyrinogen-III -> tetrapyrrole biosynthesis I (from glutamate)
Evidence: computational

Reaction steps:
1. coproporphyrinogen III + oxygen + 2 H+ => protoporphyrinogen IX + 2 CO2 + 2 H2O (EC 1.3.3.3; RXN0-1461)
   enzyme: coproporphyrinogen III oxidase, encoded by hemN (YPO0021), hemF (YPO3032), YPO0946, YPO0286
   follows step 3
2. protoporphyrinogen IX + 3 oxygen => protoporphyrin IX + 3 hydrogen peroxide (EC 1.3.3.4; PROTOPORGENOXI-RXN)
   enzyme: protoporphyrinogen oxidase, encoded by hemG (YPO3761)
   enzyme: protoheme IX biogenesis protein, encoded by hemY (YPO3852)
[heme biosynthesis from uroporphyrinogen-III II (anaerobic)]
3. uroporphyrinogen-III + 4 H+ => coproporphyrinogen III + 4 CO2 (EC 4.1.1.37; UROGENDECARBOX-RXN)
   enzyme: uroporphyrinogen decarboxylase, encoded by hemE (YPO3734)
4. 2 S-adenosyl-L-methionine + coproporphyrinogen III => protoporphyrinogen IX + 2 CO2 + 2 L-methionine + 2 5'-deoxyadenosine (EC 1.3.99.22; HEMN-RXN)
   enzyme: coproporphyrinogen III oxidase, encoded by YPO0286, hemN (YPO0021), YPO0946
5. protoporphyrinogen IX + 3 menaquinone => protoporphyrin IX + 3 menaquinol (EC 1.3.5.3; RXN0-6259)
   no enzyme is linked to this step in the database
6. protoporphyrin IX + Fe2+ => protoheme IX + 2 H+ (EC 4.99.1.1; PROTOHEMEFERROCHELAT-RXN)
   enzyme: ferrochelatase, encoded by hemH (YPO3117)

Genes (8): hemN, hemF, hemW, hutW, hemG, hemY, hemE, hemH
